Chondroitin sulfate biosynthesis in Ursus americanus

Class: Glycan metabolism. Proteins placed by automatic annotation (unreviewed entries).

Member: protein xylosyltransferase (EC 2.4.2.26). Genes: XYLT2 (A0A452R690)
  L-seryl-[protein] + UDP-alpha-D-xylose = 3-O-(beta-D-xylosyl)-L-seryl-[protein] + UDP + H(+) [RHEA:50192]
